Chorismate biosynthesis in Tsuneonella aeria

Class: Metabolic intermediate biosynthesis. Proteins placed by automatic annotation (unreviewed entries).

Sub-pathway: chorismate from D-erythrose 4-phosphate and phosphoenolpyruvate
Step 2 of 7: 3-dehydroquinate synthase (EC 4.2.3.4). Genes: aroB (GRI40_00485, A0A6I4TC48)
  7-phospho-2-dehydro-3-deoxy-D-arabino-heptonate = 3-dehydroquinate + phosphate [RHEA:21968]
Step 3 of 7: 3-dehydroquinate dehydratase (EC 4.2.1.10). Genes: aroQ (GRI40_05725, A0A6I4TEY4)
  3-dehydroquinate = 3-dehydroshikimate + H2O [RHEA:21096]
Step 4 of 7: shikimate dehydrogenase (NADP(+)) (EC 1.1.1.25). Genes: aroE (GRI40_09380, A0A6I4TFC9)
  shikimate + NADP(+) = 3-dehydroshikimate + NADPH + H(+) [RHEA:17737]
Step 5 of 7: shikimate kinase (EC 2.7.1.71). Genes: aroK (GRI40_00490, A0A6I4T8R0)
  shikimate + ATP = 3-phosphoshikimate + ADP + H(+) [RHEA:13121]
Step 6 of 7: 3-phosphoshikimate 1-carboxyvinyltransferase (EC 2.5.1.19). Genes: aroA (GRI40_01530, A0A6I4TCE7)
  3-phosphoshikimate + phosphoenolpyruvate = 5-O-(1-carboxyvinyl)-3-phosphoshikimate + phosphate [RHEA:21256]
Step 7 of 7: chorismate synthase (EC 4.2.3.5). Genes: aroC (GRI40_07125, A0A6I4TCD0)
  5-O-(1-carboxyvinyl)-3-phosphoshikimate = chorismate + phosphate [RHEA:21020]
